One subsystem of EMBL GEMs Crenotalea thermophila DSM 14807, a genome-scale metabolic model of Crenotalea thermophila DSM 14807: 43 reactions and 15 genes.
The model file names no subsystems; reactions are grouped by the subsystem or pathway that their identifiers have in BiGG, VMH, KEGG or MetaCyc, so a group may be only a fragment of its pathway.

reaction | equation | compartment | EC | gene rule | PMID
Acetyl-CoA C-acyltransferase (decanoyl-CoA) (r) | 3-Oxododecanoyl-CoA + Coenzyme A → Acetyl-CoA + Decanoyl-CoA (n-C10:0CoA) | cytosol | 2.3.1.9 | WP_092458112.1 or WP_092460179.1 | -
Acetyl-CoA C-acetyltransferase | 2 Acetyl-CoA ⇌ Acetoacetyl-CoA + Coenzyme A | cytosol | 2.3.1.9 | WP_092458112.1 or WP_092460179.1 | -
3-hydroxyacyl-CoA dehydrogenase (acetoacetyl-CoA) | Acetoacetyl-CoA + H+ + Nicotinamide adenine dinucleotide - reduced ⇌ (S)-3-Hydroxybutanoyl-CoA + Nicotinamide adenine dinucleotide | cytosol | 1.1.1.35 | WP_092460597.1 | -
3-hydroxyacyl-CoA dehydratase (3-hydroxybutanoyl-CoA) | (S)-3-Hydroxybutanoyl-CoA ⇌ Crotonoyl-CoA + H2O | cytosol | 4.2.1.55 | WP_092459406.1 | -
Acyl-CoA dehydrogenase (butanoyl-CoA) | Butanoyl-CoA + Flavin adenine dinucleotide oxidized ⇌ Crotonoyl-CoA + Flavin adenine dinucleotide reduced | cytosol | 1.3.99.3 | WP_092457534.1 or WP_092460636.1 | -
3-ketoacyl-CoA thiolase | Acetoacetyl-CoA + Coenzyme A → 2 Acetyl-CoA | cytosol | 2.3.1.9 | WP_092460179.1 | -
Acetyl-CoA C-acyltransferase (butanoyl-CoA) (r) | Acetyl-CoA + Butanoyl-CoA ⇌ 3-Oxohexanoyl-CoA + Coenzyme A | cytosol | 2.3.1.9 | WP_092458112.1 or WP_092460179.1 | -
3-hydroxyacyl-CoA dehydrogenase (3-oxohexanoyl-CoA) | 3-Oxohexanoyl-CoA + H+ + Nicotinamide adenine dinucleotide - reduced ⇌ (S)-3-Hydroxyhexanoyl-CoA + Nicotinamide adenine dinucleotide | cytosol | 1.1.1.35 | WP_092457721.1 or WP_092460597.1 | -
3-hydroxyacyl-CoA dehydratase (3-hydroxyhexanoyl-CoA) | (S)-3-Hydroxyhexanoyl-CoA ⇌ H2O + Trans-Hex-2-enoyl-CoA | cytosol | 4.2.1.74 | WP_092459406.1 | -
Acyl-CoA dehydrogenase (hexanoyl-CoA) | Flavin adenine dinucleotide oxidized + Hexanoyl-CoA (n-C6:0CoA) ⇌ Flavin adenine dinucleotide reduced + Trans-Hex-2-enoyl-CoA | cytosol | 1.3.99.3 | WP_092457534.1 or WP_092460636.1 | -
Acetyl-CoA C-acyltransferase (hexanoyl-CoA) (r) | Acetyl-CoA + Hexanoyl-CoA (n-C6:0CoA) ⇌ 3-Oxooctanoyl-CoA + Coenzyme A | cytosol | 2.3.1.9 | WP_092458112.1 or WP_092460179.1 | -
3-hydroxyacyl-CoA dehydrogenase (3-oxooctanoyl-CoA) | 3-Oxooctanoyl-CoA + H+ + Nicotinamide adenine dinucleotide - reduced ⇌ (S)-3-Hydroxyoctanoyl-CoA + Nicotinamide adenine dinucleotide | cytosol | 1.1.1.35 | WP_092457721.1 or WP_092460597.1 | -
3-hydroxyacyl-CoA dehydratase (3-hydroxyoctanoyl-CoA) | (S)-3-Hydroxyoctanoyl-CoA ⇌ H2O + Trans-Oct-2-enoyl-CoA | cytosol | 4.2.1.74 | WP_092459406.1 | -
Acyl-CoA dehydrogenase (octanoyl-CoA) | Flavin adenine dinucleotide oxidized + Octanoyl-CoA (n-C8:0CoA) ⇌ Flavin adenine dinucleotide reduced + Trans-Oct-2-enoyl-CoA | cytosol | 1.3.99.3 | WP_092460636.1 | -
Acetyl-CoA C-acyltransferase (octanoyl-CoA) (r) | Acetyl-CoA + Octanoyl-CoA (n-C8:0CoA) ⇌ 3-Oxodecanoyl-CoA + Coenzyme A | cytosol | 2.3.1.9 | WP_092458112.1 or WP_092460179.1 | -
3-hydroxyacyl-CoA dehydrogenase (3-oxodecanoyl-CoA) | 3-Oxodecanoyl-CoA + H+ + Nicotinamide adenine dinucleotide - reduced ⇌ (S)-3-Hydroxydecanoyl-CoA + Nicotinamide adenine dinucleotide | cytosol | 1.1.1.35 | WP_092457721.1 or WP_092460597.1 | -
3-hydroxyacyl-CoA dehydratase (3-hydroxydecanoyl-CoA) | (S)-3-Hydroxydecanoyl-CoA ⇌ Trans-Dec-2-enoyl-CoA + H2O | cytosol | 4.2.1.74 | WP_092459406.1 | -
Acyl-CoA dehydrogenase (decanoyl-CoA) | Decanoyl-CoA (n-C10:0CoA) + Flavin adenine dinucleotide oxidized ⇌ Trans-Dec-2-enoyl-CoA + Flavin adenine dinucleotide reduced | cytosol | 1.3.99.3 | WP_092460636.1 | -
Acetyl-CoA C-acyltransferase (dodecanoyl-CoA) (r) | Acetyl-CoA + Dodecanoyl-CoA (n-C12:0CoA) ⇌ 3-Oxotetradecanoyl-CoA + Coenzyme A | cytosol | 2.3.1.9 | WP_092458112.1 or WP_092460179.1 | -
3-hydroxyacyl-CoA dehydrogenase (3-oxotetradecanoyl-CoA) | 3-Oxotetradecanoyl-CoA + H+ + Nicotinamide adenine dinucleotide - reduced ⇌ (S)-3-Hydroxytetradecanoyl-CoA + Nicotinamide adenine dinucleotide | cytosol | 1.1.1.35 | WP_092457721.1 or WP_092460597.1 | -
3-hydroxyacyl-CoA dehydratase (3-hydroxytetradecanoyl-CoA) | (S)-3-Hydroxytetradecanoyl-CoA ⇌ H2O + Trans-Tetradec-2-enoyl-CoA | cytosol | 4.2.1.74 | WP_092459406.1 | -
Acyl-CoA dehydrogenase (tetradecanoyl-CoA) | Flavin adenine dinucleotide oxidized + Tetradecanoyl-CoA (n-C14:0CoA) ⇌ Flavin adenine dinucleotide reduced + Trans-Tetradec-2-enoyl-CoA | cytosol | 1.3.99.3 | WP_092460636.1 | -
3-cis-2-trans-enoyl-CoA isomerase | Tetradecenoyl-CoA (n-C14:1CoA) ⇌ Trans-Tetradec-2-enoyl-CoA | cytosol | 5.3.3.8 | WP_092459406.1 | -
Acetyl-CoA C-acyltransferase (tetradecanoyl-CoA) (r) | Acetyl-CoA + Tetradecanoyl-CoA (n-C14:0CoA) ⇌ 3-Oxohexadecanoyl-CoA + Coenzyme A | cytosol | 2.3.1.9 | WP_092458112.1 or WP_092460179.1 | -
3-hydroxyacyl-CoA dehydrogenase (3-oxohexadecanoyl-CoA) | 3-Oxohexadecanoyl-CoA + H+ + Nicotinamide adenine dinucleotide - reduced ⇌ (S)-3-Hydroxyhexadecanoyl-CoA + Nicotinamide adenine dinucleotide | cytosol | 1.1.1.35 | WP_092457721.1 or WP_092460597.1 | -
3-hydroxyacyl-CoA dehydratase (3-hydroxyhexadecanoyl-CoA) | (S)-3-Hydroxyhexadecanoyl-CoA ⇌ H2O + Trans-Hexadec-2-enoyl-CoA | cytosol | 4.2.1.74 | WP_092459406.1 | -
Acyl-CoA dehydrogenase (hexadecanoyl-CoA) | Flavin adenine dinucleotide oxidized + Palmitoyl-CoA (n-C16:0CoA) ⇌ Flavin adenine dinucleotide reduced + Trans-Hexadec-2-enoyl-CoA | cytosol | 1.3.99.3 | WP_092460636.1 | -
3-cis-2-trans-enoyl-CoA isomerase | Hexadecenoyl-CoA (n-C16:1CoA) ⇌ Trans-Hexadec-2-enoyl-CoA | cytosol | 5.3.3.8 | WP_092459406.1 | -
Acetyl-CoA acyltransferase (hexadecanoyl-CoA), (r) | 3-Oxooctadecanoyl-CoA + Coenzyme A ⇌ Acetyl-CoA + Palmitoyl-CoA (n-C16:0CoA) | cytosol | - | WP_092460179.1 | -
Acetyl-CoA carboxylase | Acetyl-CoA + ATP + Bicarbonate → ADP + H+ + Malonyl-CoA + Phosphate | cytosol | 6.4.1.2 | WP_092460104.1 and WP_092460164.1 and WP_092460475.1 and WP_092460477.1 | -
Malonyl-CoA-ACP transacylase | Acyl carrier protein + Malonyl-CoA ⇌ Coenzyme A + Malonyl-[acyl-carrier protein] | cytosol | 2.3.1.86 | WP_092457465.1 | -
Beta-ketoacyl-ACP synthase | Acetyl-ACP + H+ + Malonyl-[acyl-carrier protein] → Acyl carrier protein + Acetoacetyl-ACP + CO2 | cytosol | 2.3.1.86 | WP_092457336.1 or WP_092459360.1 | -
Acetyl-CoA ACP transacylase | Acyl carrier protein + Acetyl-CoA ⇌ Acetyl-ACP + Coenzyme A | cytosol | 2.3.1.86 | WP_092457336.1 or WP_092459360.1 | -
Beta-ketoacyl-ACP synthase (2) | Acetyl-CoA + H+ + Malonyl-[acyl-carrier protein] → Acetoacetyl-ACP + CO2 + Coenzyme A | cytosol | 2.3.1.180 | WP_092457336.1 or WP_092459360.1 | -
3-hydroxy-myristoyl-ACP synthesis | Dodecanoyl-ACP (n-C12:0ACP) + 2 H+ + Malonyl-[acyl-carrier protein] + Nicotinamide adenine dinucleotide phosphate - reduced → (R)-3-Hydroxytetradecanoyl-[acyl-carrier protein] + Acyl carrier protein + CO2 + Nicotinamide adenine dinucleotide phosphate | cytosol | - | WP_092458167.1 and WP_092459360.1 | -
Malonyl-ACP decarboxylase | H+ + Malonyl-[acyl-carrier protein] → Acetyl-ACP + CO2 | cytosol | 4.1.1.87 | WP_092457336.1 or WP_092459360.1 | -
Acyl-CoA dehydrogenase (dodecanoyl-CoA) | Dodecanoyl-CoA (n-C12:0CoA) + Flavin adenine dinucleotide oxidized → Trans-Dodec-2-enoyl-CoA + Flavin adenine dinucleotide reduced | cytosol | 1.3.99.3 | WP_092460636.1 | -
3-hydroxyacyl-CoA dehydratase (3-hydroxydodecanoyl-CoA) | (S)-3-Hydroxydodecanoyl-CoA ⇌ Trans-Dodec-2-enoyl-CoA + H2O | cytosol | 4.2.1.74 | WP_092459406.1 | -
Acyl-CoA dehydrogenase (octadecanoyl-CoA) | Flavin adenine dinucleotide oxidized + Stearoyl-CoA (n-C18:0CoA) ⇌ Flavin adenine dinucleotide reduced + Trans-Octadec-2-enoyl-CoA | cytosol | - | WP_092460636.1 | -
3-cis-2-trans-enoyl-CoA isomerase | Octadecenoyl-CoA (n-C18:1CoA) ⇌ Trans-Octadec-2-enoyl-CoA | cytosol | 5.3.3.8 | WP_092459406.1 | -
3-hydroxyacyl-CoA dehydratase (3-hydroxyoctadecanoyl-CoA) | (S)-3-Hydroxyoctadecanoyl-CoA ⇌ H2O + Trans-Octadec-2-enoyl-CoA | cytosol | 4.2.1.134 | WP_092459406.1 | -
3-hydroxyacyl-CoA dehydrogenase (3-oxododecanoyl-CoA) | 3-Oxododecanoyl-CoA + H+ + Nicotinamide adenine dinucleotide - reduced ⇌ (S)-3-Hydroxydodecanoyl-CoA + Nicotinamide adenine dinucleotide | cytosol | 1.1.1.35 | WP_092457721.1 or WP_092460597.1 | -
3-hydroxyacyl-CoA dehydrogenase (3-oxooctadecanoyl-CoA), peroxisomal | 3-Oxooctadecanoyl-CoA + H+ + Nicotinamide adenine dinucleotide - reduced ⇌ (S)-3-Hydroxyoctadecanoyl-CoA + Nicotinamide adenine dinucleotide | cytosol | 1.1.1.35 | WP_092460597.1 | -

Subsystem: Membrane Lipid Metabolism